A KEGG organism pathway
Organism: Vibrio gazogenes (Prokaryotes > Bacteria > other Gammaproteobacteria > Vibrio)
The steps and any description are KEGG's general ones. This genome's genes are matched to them by orthology.

[Reactions]
di-trans,poly-cis-Undecaprenyl diphosphate => di-trans,poly-cis-Undecaprenyl phosphate. di-trans,poly-cis-Undecaprenyl diphosphate + H2O <=> di-trans,poly-cis-Undecaprenyl phosphate + Orthophosphate (R05627, EC 3.6.1.27). Catalysed by undecaprenyl-diphosphatase: BSQ33_05720; undecaprenyl-diphosphatase: BSQ33_11180.
UDP-N-acetyl-alpha-D-glucosamine => UDP-2-acetamido-4-dehydro-2,6-dideoxyglucose. UDP-N-acetyl-alpha-D-glucosamine <=> UDP-2-acetamido-4-dehydro-2,6-dideoxyglucose + H2O (R10266, EC 4.2.1.135). Catalysed by UDP-N-acetylglucosamine 4,6-dehydratase: BSQ33_09780.

The pathway described above: Teichoic acid biosynthesis - Vibrio gazogenes
KEGG pathway vga00552
Class: Metabolism > Glycan biosynthesis and metabolism
